Protein modification > targeting peptide maturation > mitochondrion > preprotein processing peptidase (ICP55)
Setaria viridis, MapMan bin assignment (PLAZA 5.0)

Identifier: 18.11.2.3
Parent bin: Protein modification > targeting peptide maturation > mitochondrion

Genes assigned to this bin (2):
- LOC117848839 (intermediate cleaving peptidase 55, mitochondrial)
- LOC117858244 (uncharacterized LOC117858244)
